# Phytohormone action > cytokinin > perception and signal transduction > signal transducer (AHP)

Organism: Brachypodium distachyon
Source: MapMan bin assignment (PLAZA 5.0)

Genes assigned to this bin (8):
- LOC104583257 (histidine-containing phosphotransfer protein 2)
- LOC100833386 (pseudo histidine-containing phosphotransfer protein 2)
- LOC100826811 (histidine-containing phosphotransfer protein 2)
- LOC100838084 (histidine-containing phosphotransfer protein 1)
- LOC100828495 (pseudo histidine-containing phosphotransfer protein 1)
- LOC100825195 (pseudo histidine-containing phosphotransfer protein 5)
- LOC100833566 (histidine-containing phosphotransfer protein 1)
- LOC100824313 (histidine-containing phosphotransfer protein 1)

Identifier: 11.4.2.2
Parent bin: Phytohormone action > cytokinin > perception and signal transduction
